One subsystem of EMBL GEMs Ferrimonas futtsuensis DSM 18154, a genome-scale metabolic model of Ferrimonas futtsuensis DSM 18154: 197 reactions and 22 genes (part 1 of 2).
The model file names no subsystems; reactions are grouped by the subsystem or pathway that their identifiers have in BiGG, VMH, KEGG or MetaCyc, so a group may be only a fragment of its pathway.

1. Acyl-(acyl carrier protein):phosphate acyltransferase (C12:0)
   Dodecanoyl-ACP (n-C12:0ACP) + H+ + Phosphate -> Acyl carrier protein + Dodecanoly-phosphate (n-C12:0)  (cytosol)
   Genes: WP_028108146.1 and WP_028108150.1

2. Acyl-phosphate:glycerol-3-phosphate acyltransferase (C12:0)
   Dodecanoly-phosphate (n-C12:0) + Glycerol 3-phosphate -> 1-dodecanoyl-sn-glycerol 3-phosphate + H+ + Phosphate  (cytosol)
   Genes: WP_035385391.1

3. 1-tetradecanoyl-sn-glycerol 3-phosphate O-acyltransferase (n-C12:0), EC 2.3.1.51
   1-dodecanoyl-sn-glycerol 3-phosphate + Dodecanoyl-ACP (n-C12:0ACP) -> Acyl carrier protein + 1,2-didodecanoyl-sn-glycerol 3-phosphate  (cytosol)
   Genes: WP_028109968.1 or WP_051215852.1

4. CDP-diacylglycerol synthetase (n-C12:0), EC 2.7.7.41
   CTP + H+ + 1,2-didodecanoyl-sn-glycerol 3-phosphate -> CDP-1,2-didodecanoylglycerol + Diphosphate  (cytosol)
   Genes: WP_028110821.1

5. Phosphatidylglycerol synthase (n-C12:0), EC 2.7.8.5
   CDP-1,2-didodecanoylglycerol + Glycerol 3-phosphate -> CMP + H+ + Phosphatidylglycerophosphate (didodecanoyl, n-C12:0)  (cytosol)
   Genes: WP_084644089.1

6. Phosphatidylglycerol phosphate phosphatase (n-C14:0), EC 3.1.3.27
   H2O + Phosphatidylglycerophosphate (didodecanoyl, n-C12:0) -> Phosphatidylglycerol (didodecanoyl, n-C12:0) + Phosphate  (cytosol)
   Genes: WP_028109892.1

7. Phosphatidylserine syntase (n-C12:0), EC 2.7.8.8
   CDP-1,2-didodecanoylglycerol + L-Serine -> CMP + H+ + Phosphatidylserine (didodecanoyl, n-C12:0)  (cytosol)
   Genes: WP_028108558.1

8. Phosphatidylserine decarboxylase (n-C12:0), EC 4.1.1.65
   H+ + Phosphatidylserine (didodecanoyl, n-C12:0) -> CO2 + Phosphatidylethanolamine (didodecanoyl, n-C12:0)  (cytosol)
   Genes: WP_028110017.1

9. Phosphatidate phosphatase (n-C12:0)
   H2O + 1,2-didodecanoyl-sn-glycerol 3-phosphate -> 1,2-Diacyl-sn-glycerol (didodecanoyl, n-C12:0) + Phosphate  (cytosol)

10. Diacylglycerol kinase (n-C12:0)
   1,2-Diacyl-sn-glycerol (didodecanoyl, n-C12:0) + ATP -> ADP + H+ + 1,2-didodecanoyl-sn-glycerol 3-phosphate  (cytosol)
   Genes: WP_028109098.1

11. Acylphosphatase (C12:0)
   Dodecanoly-phosphate (n-C12:0) + H2O -> Dodecanoate (n-C12:0) + 2 H+ + Phosphate  (cytosol)
   Genes: WP_028108124.1

12. Acyl-(acyl carrier protein):phosphate acyltransferase (C14:0)
   H+ + Myristoyl-ACP (n-C14:0ACP) + Phosphate -> Acyl carrier protein + Tetradecanoyl-phosphate (n-C14:0)  (cytosol)
   Genes: WP_028108146.1 and WP_028108150.1

13. Acyl-phosphate:glycerol-3-phosphate acyltransferase (C14:0)
   Glycerol 3-phosphate + Tetradecanoyl-phosphate (n-C14:0) -> 1-tetradecanoyl-sn-glycerol 3-phosphate + H+ + Phosphate  (cytosol)
   Genes: WP_035385391.1

14. 1-tetradecanoyl-sn-glycerol 3-phosphate O-acyltransferase (n-C14:0), EC 2.3.1.51
   1-tetradecanoyl-sn-glycerol 3-phosphate + Myristoyl-ACP (n-C14:0ACP) -> Acyl carrier protein + 1,2-ditetradecanoyl-sn-glycerol 3-phosphate  (cytosol)
   Genes: WP_028109968.1 or WP_051215852.1

15. CDP-diacylglycerol synthetase (n-C14:0), EC 2.7.7.41
   CTP + H+ + 1,2-ditetradecanoyl-sn-glycerol 3-phosphate -> CDP-1,2-ditetradecanoylglycerol + Diphosphate  (cytosol)
   Genes: WP_028110821.1

16. Phosphatidylglycerol synthase (n-C14:0)
   CDP-1,2-ditetradecanoylglycerol + Glycerol 3-phosphate -> CMP + H+ + Phosphatidylglycerophosphate (ditetradecanoyl, n-C14:0)  (cytosol)
   Genes: WP_084644089.1

17. Phosphatidylglycerol phosphate phosphatase (n-C14:0)
   H2O + Phosphatidylglycerophosphate (ditetradecanoyl, n-C14:0) -> Phosphatidylglycerol (ditetradecanoyl, n-C14:0) + Phosphate  (cytosol)
   Genes: WP_028109892.1

18. Phosphatidylserine syntase (n-C14:0)
   CDP-1,2-ditetradecanoylglycerol + L-Serine -> CMP + H+ + Phosphatidylserine (ditetradecanoyl, n-C14:0)  (cytosol)
   Genes: WP_028108558.1

19. Phosphatidylserine decarboxylase (n-C14:0)
   H+ + Phosphatidylserine (ditetradecanoyl, n-C14:0) -> CO2 + Phosphatidylethanolamine (ditetradecanoyl, n-C14:0)  (cytosol)
   Genes: WP_028110017.1

20. Phosphatidate phosphatase (n-C14:0)
   H2O + 1,2-ditetradecanoyl-sn-glycerol 3-phosphate -> 1,2-Diacyl-sn-glycerol (ditetradecanoyl, n-C14:0) + Phosphate  (cytosol)

21. Diacylglycerol kinase (n-C14:0)
   1,2-Diacyl-sn-glycerol (ditetradecanoyl, n-C14:0) + ATP -> ADP + H+ + 1,2-ditetradecanoyl-sn-glycerol 3-phosphate  (cytosol)
   Genes: WP_028109098.1

22. Acylphosphatase (C14:0)
   H2O + Tetradecanoyl-phosphate (n-C14:0) -> 2 H+ + Phosphate + Tetradecanoate (n-C14:0)  (cytosol)
   Genes: WP_028108124.1

23. Acyl-(acyl carrier protein):phosphate acyltransferase (C14:1)
   H+ + Phosphate + Cis-tetradec-7-enoyl-[acyl-carrier protein] (n-C14:1) -> Acyl carrier protein + Tetradecanoyl-phosphate (n-C14:1)  (cytosol)
   Genes: WP_028108146.1 and WP_028108150.1

24. Acyl-phosphate:glycerol-3-phosphate acyltransferase (C14:1)
   Glycerol 3-phosphate + Tetradecanoyl-phosphate (n-C14:1) -> 1-tetradec-7-enoyl-sn-glycerol 3-phosphate + H+ + Phosphate  (cytosol)
   Genes: WP_035385391.1

25. 1-tetradec-7-enoyl-sn-glycerol 3-phosphate O-acyltransferase (n-C14:1), EC 2.3.1.51
   1-tetradec-7-enoyl-sn-glycerol 3-phosphate + Cis-tetradec-7-enoyl-[acyl-carrier protein] (n-C14:1) -> Acyl carrier protein + 1,2-ditetradec-7-enoyl-sn-glycerol 3-phosphate  (cytosol)
   Genes: WP_028109968.1 or WP_051215852.1

26. CDP-diacylglycerol synthetase (n-C14:1), EC 2.7.7.41
   CTP + H+ + 1,2-ditetradec-7-enoyl-sn-glycerol 3-phosphate -> CDP-1,2-ditetradec-7-enoylglycerol + Diphosphate  (cytosol)
   Genes: WP_028110821.1

27. Phosphatidylglycerol synthase (n-C14:1)
   CDP-1,2-ditetradec-7-enoylglycerol + Glycerol 3-phosphate -> CMP + H+ + Phosphatidylglycerophosphate (ditetradec-7-enoyl, n-C14:1)  (cytosol)
   Genes: WP_084644089.1

28. Phosphatidylglycerol phosphate phosphatase (n-C14:1)
   H2O + Phosphatidylglycerophosphate (ditetradec-7-enoyl, n-C14:1) -> Phosphatidylglycerol (ditetradec-7-enoyl, n-C14:1) + Phosphate  (cytosol)
   Genes: WP_028109892.1

29. Phosphatidylserine syntase (n-C14:1)
   CDP-1,2-ditetradec-7-enoylglycerol + L-Serine -> CMP + H+ + Phosphatidylserine (ditetradec-7-enoyl, n-C14:1)  (cytosol)
   Genes: WP_028108558.1

30. Phosphatidylserine decarboxylase (n-C14:1)
   H+ + Phosphatidylserine (ditetradec-7-enoyl, n-C14:1) -> CO2 + Phosphatidylethanolamine (ditetradec-7-enoyl, n-C14:1)  (cytosol)
   Genes: WP_028110017.1

31. Phosphatidate phosphatase (n-C14:1)
   H2O + 1,2-ditetradec-7-enoyl-sn-glycerol 3-phosphate -> 1,2-Diacyl-sn-glycerol (ditetradec-7-enoyl, n-C14:1) + Phosphate  (cytosol)

32. Diacylglycerol kinase (n-C14:1)
   1,2-Diacyl-sn-glycerol (ditetradec-7-enoyl, n-C14:1) + ATP -> ADP + H+ + 1,2-ditetradec-7-enoyl-sn-glycerol 3-phosphate  (cytosol)
   Genes: WP_028109098.1

33. Acylphosphatase (C14:1)
   H2O + Tetradecanoyl-phosphate (n-C14:1) -> 2 H+ + Phosphate + Tetradecenoate (n-C14:1)  (cytosol)
   Genes: WP_028108124.1

34. Acyl-(acyl carrier protein):phosphate acyltransferase (C16:0)
   H+ + Palmitoyl-ACP (n-C16:0ACP) + Phosphate -> Acyl carrier protein + Hexadecanoyl-phosphate (n-C16:0)  (cytosol)
   Genes: WP_028108146.1 and WP_028108150.1

35. Acyl-phosphate:glycerol-3-phosphate acyltransferase (C16:0)
   Glycerol 3-phosphate + Hexadecanoyl-phosphate (n-C16:0) -> 1-hexadecanoyl-sn-glycerol 3-phosphate + H+ + Phosphate  (cytosol)
   Genes: WP_035385391.1

36. 1-hexadecanoyl-sn-glycerol 3-phosphate O-acyltransferase (n-C16:0), EC 2.3.1.51
   1-hexadecanoyl-sn-glycerol 3-phosphate + Palmitoyl-ACP (n-C16:0ACP) -> Acyl carrier protein + 1,2-dihexadecanoyl-sn-glycerol 3-phosphate  (cytosol)
   Genes: WP_028109968.1 or WP_051215852.1

37. CDP-diacylglycerol synthetase (n-C16:0), EC 2.7.7.41
   CTP + H+ + 1,2-dihexadecanoyl-sn-glycerol 3-phosphate -> CDP-1,2-dihexadecanoylglycerol + Diphosphate  (cytosol)
   Genes: WP_028110821.1

38. CDPPT160
   CDP-1,2-dihexadecanoylglycerol + Myo-Inositol -> CMP + H+ + Phosphatidyl 1D myo inositol  (cytosol)

39. Phosphatidylglycerol synthase (n-C16:0), EC 2.7.8.5
   CDP-1,2-dihexadecanoylglycerol + Glycerol 3-phosphate -> CMP + H+ + Phosphatidylglycerophosphate (dihexadecanoyl, n-C16:0)  (cytosol)
   Genes: WP_084644089.1

40. Phosphatidylglycerol phosphate phosphatase (n-C16:0), EC 3.1.3.27
   H2O + Phosphatidylglycerophosphate (dihexadecanoyl, n-C16:0) -> Phosphatidylglycerol (dihexadecanoyl, n-C16:0) + Phosphate  (cytosol)
   Genes: WP_028109892.1

41. Phosphatidylserine syntase (n-C16:0), EC 2.7.8.8
   CDP-1,2-dihexadecanoylglycerol + L-Serine -> CMP + H+ + Phosphatidylserine (dihexadecanoyl, n-C16:0)  (cytosol)
   Genes: WP_028108558.1

42. Phosphatidylserine decarboxylase (n-C16:0), EC 4.1.1.65
   H+ + Phosphatidylserine (dihexadecanoyl, n-C16:0) -> CO2 + Phosphatidylethanolamine (dihexadecanoyl, n-C16:0)  (cytosol)
   Genes: WP_028110017.1

43. Acylphosphatase (C16:0)
   H2O + Hexadecanoyl-phosphate (n-C16:0) -> 2 H+ + Hexadecanoate (n-C16:0) + Phosphate  (cytosol)
   Genes: WP_028108124.1

44. Acyl-(acyl carrier protein):phosphate acyltransferase (C16:1)
   H+ + Cis-hexadec-9-enoyl-[acyl-carrier protein] (n-C16:1) + Phosphate -> Acyl carrier protein + Hexadecanoyl-phosphate (n-C16:1)  (cytosol)
   Genes: WP_028108146.1 and WP_028108150.1

45. Acyl-phosphate:glycerol-3-phosphate acyltransferase (C16:1)
   Glycerol 3-phosphate + Hexadecanoyl-phosphate (n-C16:1) -> 1-hexadec-9-enoyl-sn-glycerol 3-phosphate + H+ + Phosphate  (cytosol)
   Genes: WP_035385391.1

46. 1-hexadec-7-enoyl-sn-glycerol 3-phosphate O-acyltransferase (n-C16:1), EC 2.3.1.51
   1-hexadec-9-enoyl-sn-glycerol 3-phosphate + Cis-hexadec-9-enoyl-[acyl-carrier protein] (n-C16:1) -> Acyl carrier protein + 1,2-dihexadec-9-enoyl-sn-glycerol 3-phosphate  (cytosol)
   Genes: WP_028109968.1 or WP_051215852.1

47. CDP-diacylglycerol synthetase (n-C16:1), EC 2.7.7.41
   CTP + H+ + 1,2-dihexadec-9-enoyl-sn-glycerol 3-phosphate -> CDP-1,2-dihexadec-9-enoylglycerol + Diphosphate  (cytosol)
   Genes: WP_028110821.1

48. Phosphatidylglycerol synthase (n-C16:1), EC 2.7.8.5
   CDP-1,2-dihexadec-9-enoylglycerol + Glycerol 3-phosphate -> CMP + H+ + Phosphatidylglycerophosphate (dihexadec-9-enoyl, n-C16:1)  (cytosol)
   Genes: WP_084644089.1

49. Phosphatidylglycerol phosphate phosphatase (n-C16:1), EC 3.1.3.27
   H2O + Phosphatidylglycerophosphate (dihexadec-9-enoyl, n-C16:1) -> Phosphatidylglycerol (dihexadec-9-enoyl, n-C16:1) + Phosphate  (cytosol)
   Genes: WP_028109892.1

50. Phosphatidylserine syntase (n-C16:1), EC 2.7.8.8
   CDP-1,2-dihexadec-9-enoylglycerol + L-Serine -> CMP + H+ + Phosphatidylserine (dihexadec-9-enoyl, n-C16:1)  (cytosol)
   Genes: WP_028108558.1

51. Phosphatidylserine decarboxylase (n-C16:1), EC 4.1.1.65
   H+ + Phosphatidylserine (dihexadec-9-enoyl, n-C16:1) -> CO2 + Phosphatidylethanolamine (dihexadec-9enoyl, n-C16:1)  (cytosol)
   Genes: WP_028110017.1

52. Phosphatidate phosphatase (n-C16:1)
   H2O + 1,2-dihexadec-9-enoyl-sn-glycerol 3-phosphate -> 1,2-Diacyl-sn-glycerol (dihexadec-9-enoyl, n-C16:1) + Phosphate  (cytosol)

53. Diacylglycerol kinase (n-C16:1)
   1,2-Diacyl-sn-glycerol (dihexadec-9-enoyl, n-C16:1) + ATP -> ADP + H+ + 1,2-dihexadec-9-enoyl-sn-glycerol 3-phosphate  (cytosol)
   Genes: WP_028109098.1

54. Acylphosphatase (C16:1)
   H2O + Hexadecanoyl-phosphate (n-C16:1) -> 2 H+ + Hexadecenoate (n-C16:1) + Phosphate  (cytosol)
   Genes: WP_028108124.1

55. Acyl-(acyl carrier protein):phosphate acyltransferase (C18:0)
   H+ + Octadecanoyl-ACP (n-C18:0ACP) + Phosphate -> Acyl carrier protein + Octadecanoyl-phosphate (n-C18:0)  (cytosol)
   Genes: WP_028108146.1 and WP_028108150.1

56. Acyl-phosphate:glycerol-3-phosphate acyltransferase (C18:0)
   Glycerol 3-phosphate + Octadecanoyl-phosphate (n-C18:0) -> 1-octadecanoyl-sn-glycerol 3-phosphate + H+ + Phosphate  (cytosol)
   Genes: WP_035385391.1

57. 1-octadecanoyl-sn-glycerol 3-phosphate O-acyltransferase (n-C18:0), EC 2.3.1.51
   1-octadecanoyl-sn-glycerol 3-phosphate + Octadecanoyl-ACP (n-C18:0ACP) -> Acyl carrier protein + 1,2-dioctadecanoyl-sn-glycerol 3-phosphate  (cytosol)
   Genes: WP_028109968.1 or WP_051215852.1

58. CDP-diacylglycerol synthetase (n-C18:0), EC 2.7.7.41
   CTP + H+ + 1,2-dioctadecanoyl-sn-glycerol 3-phosphate -> CDP-1,2-dioctadecanoylglycerol + Diphosphate  (cytosol)
   Genes: WP_028110821.1

59. Phosphatidylglycerol synthase (n-C18:0), EC 2.7.8.5
   CDP-1,2-dioctadecanoylglycerol + Glycerol 3-phosphate -> CMP + H+ + Phosphatidylglycerophosphate (dioctadecanoyl, n-C18:0)  (cytosol)
   Genes: WP_084644089.1

60. Phosphatidylglycerol phosphate phosphatase (n-C18:0), EC 3.1.3.27
   H2O + Phosphatidylglycerophosphate (dioctadecanoyl, n-C18:0) -> Phosphatidylglycerol (dioctadecanoyl, n-C18:0) + Phosphate  (cytosol)
   Genes: WP_028109892.1

61. Phosphatidylserine syntase (n-C18:0), EC 2.7.8.8
   CDP-1,2-dioctadecanoylglycerol + L-Serine -> CMP + H+ + Phosphatidylserine (dioctadecanoyl, n-C18:0)  (cytosol)
   Genes: WP_028108558.1

62. Phosphatidylserine decarboxylase (n-C18:0), EC 4.1.1.65
   H+ + Phosphatidylserine (dioctadecanoyl, n-C18:0) -> CO2 + Phosphatidylethanolamine (dioctadecanoyl, n-C18:0)  (cytosol)
   Genes: WP_028110017.1

63. Phosphatidate phosphatase (n-C18:0)
   H2O + 1,2-dioctadecanoyl-sn-glycerol 3-phosphate -> 1,2-Diacyl-sn-glycerol (dioctadecanoyl, n-C18:0) + Phosphate  (cytosol)

64. Diacylglycerol kinase (n-C18:0)
   1,2-Diacyl-sn-glycerol (dioctadecanoyl, n-C18:0) + ATP -> ADP + H+ + 1,2-dioctadecanoyl-sn-glycerol 3-phosphate  (cytosol)
   Genes: WP_028109098.1

65. Acylphosphatase (C18:0)
   H2O + Octadecanoyl-phosphate (n-C18:0) -> 2 H+ + Octadecanoate (n-C18:0) + Phosphate  (cytosol)
   Genes: WP_028108124.1

66. Acyl-(acyl carrier protein):phosphate acyltransferase (C18:1)
   H+ + Cis-octadec-11-enoyl-[acyl-carrier protein] (n-C18:1) + Phosphate -> Acyl carrier protein + Octadecanoyl-phosphate (n-C18:1)  (cytosol)
   Genes: WP_028108146.1 and WP_028108150.1

67. Acyl-phosphate:glycerol-3-phosphate acyltransferase (C18:1)
   Glycerol 3-phosphate + Octadecanoyl-phosphate (n-C18:1) -> 1-octadec-11-enoyl-sn-glycerol 3-phosphate + H+ + Phosphate  (cytosol)
   Genes: WP_035385391.1

68. 1-octadec-7-enoyl-sn-glycerol 3-phosphate O-acyltransferase (n-C18:1), EC 2.3.1.51
   1-octadec-11-enoyl-sn-glycerol 3-phosphate + Cis-octadec-11-enoyl-[acyl-carrier protein] (n-C18:1) -> Acyl carrier protein + 1,2-dioctadec-11-enoyl-sn-glycerol 3-phosphate  (cytosol)
   Genes: WP_028109968.1 or WP_051215852.1

69. CDP-diacylglycerol synthetase (n-C18:1), EC 2.7.7.41
   CTP + H+ + 1,2-dioctadec-11-enoyl-sn-glycerol 3-phosphate -> CDP-1,2-dioctadec-11-enoylglycerol + Diphosphate  (cytosol)
   Genes: WP_028110821.1

70. Phosphatidylglycerol synthase (n-C18:1), EC 2.7.8.5
   CDP-1,2-dioctadec-11-enoylglycerol + Glycerol 3-phosphate -> CMP + H+ + Phosphatidylglycerophosphate (dioctadec-11-enoyl, n-C18:1)  (cytosol)
   Genes: WP_084644089.1

71. Phosphatidylglycerol phosphate phosphatase (n-C18:1), EC 3.1.3.27
   H2O + Phosphatidylglycerophosphate (dioctadec-11-enoyl, n-C18:1) -> Phosphatidylglycerol (dioctadec-11-enoyl, n-C18:1) + Phosphate  (cytosol)
   Genes: WP_028109892.1

72. Phosphatidylserine syntase (n-C18:1), EC 2.7.8.8
   CDP-1,2-dioctadec-11-enoylglycerol + L-Serine -> CMP + H+ + Phosphatidylserine (dioctadec-11-enoyl, n-C18:1)  (cytosol)
   Genes: WP_028108558.1

73. Phosphatidylserine decarboxylase (n-C18:1), EC 4.1.1.65
   H+ + Phosphatidylserine (dioctadec-11-enoyl, n-C18:1) -> CO2 + Phosphatidylethanolamine (dioctadec-11-enoyl, n-C18:1)  (cytosol)
   Genes: WP_028110017.1

74. Phosphatidate phosphatase (n-C18:1)
   H2O + 1,2-dioctadec-11-enoyl-sn-glycerol 3-phosphate -> 1,2-Diacyl-sn-glycerol (dioctadec-11-enoyl, n-C18:1) + Phosphate  (cytosol)

75. Diacylglycerol kinase (n-C18:1)
   1,2-Diacyl-sn-glycerol (dioctadec-11-enoyl, n-C18:1) + ATP -> ADP + H+ + 1,2-dioctadec-11-enoyl-sn-glycerol 3-phosphate  (cytosol)
   Genes: WP_028109098.1

76. Acylphosphatase (C18:1)
   H2O + Octadecanoyl-phosphate (n-C18:1) -> 2 H+ + Octadecenoate (n-C18:1) + Phosphate  (cytosol)
   Genes: WP_028108124.1

77. Diacylglycerol kinase (n-C16:0), EC 2.7.1.107
   1,2-Diacyl-sn-glycerol (dihexadecanoyl, n-C16:0) + ATP -> ADP + H+ + 1,2-dihexadecanoyl-sn-glycerol 3-phosphate  (cytosol)
   Genes: WP_028109098.1

78. Glycerophosphodiester phosphodiesterase (Glycerophosphocholine), EC 3.1.4.46
   Sn-Glycero-3-phosphocholine + H2O -> Choline + Glycerol 3-phosphate + H+  (periplasm)

79. Glycerophosphodiester phosphodiesterase (Glycerophosphoserine), EC 3.1.4.46
   Glycerophosphoserine + H2O -> Glycerol 3-phosphate + H+ + L-Serine  (cytosol)
   Genes: WP_028110020.1

80. Glycerol-3-phosphate acyltransferase (C12:0), EC 2.3.1.15
   Dodecanoyl-ACP (n-C12:0ACP) + Glycerol 3-phosphate -> 1-dodecanoyl-sn-glycerol 3-phosphate + Acyl carrier protein  (cytosol)
   Genes: WP_035385267.1 or (WP_028108150.1 and WP_035385267.1)

81. Glycerol-3-phosphate acyltransferase (C14:0), EC 2.3.1.15
   Glycerol 3-phosphate + Myristoyl-ACP (n-C14:0ACP) -> 1-tetradecanoyl-sn-glycerol 3-phosphate + Acyl carrier protein  (cytosol)
   Genes: WP_035385267.1 or (WP_028108150.1 and WP_035385267.1)

82. Glycerol-3-phosphate acyltransferase (C14:1), EC 2.3.1.15
   Glycerol 3-phosphate + Cis-tetradec-7-enoyl-[acyl-carrier protein] (n-C14:1) -> 1-tetradec-7-enoyl-sn-glycerol 3-phosphate + Acyl carrier protein  (cytosol)
   Genes: WP_035385267.1 or (WP_028108150.1 and WP_035385267.1)

83. Glycerol-3-phosphate acyltransferase (C16:0), EC 2.3.1.15
   Glycerol 3-phosphate + Palmitoyl-ACP (n-C16:0ACP) -> 1-hexadecanoyl-sn-glycerol 3-phosphate + Acyl carrier protein  (cytosol)
   Genes: WP_035385267.1 or (WP_028108150.1 and WP_035385267.1)

84. Glycerol-3-phosphate acyltransferase (C16:1), EC 2.3.1.15
   Glycerol 3-phosphate + Cis-hexadec-9-enoyl-[acyl-carrier protein] (n-C16:1) -> 1-hexadec-9-enoyl-sn-glycerol 3-phosphate + Acyl carrier protein  (cytosol)
   Genes: WP_035385267.1 or (WP_028108150.1 and WP_035385267.1)

85. Glycerol-3-phosphate acyltransferase (C18:0), EC 2.3.1.15
   Glycerol 3-phosphate + Octadecanoyl-ACP (n-C18:0ACP) -> 1-octadecanoyl-sn-glycerol 3-phosphate + Acyl carrier protein  (cytosol)
   Genes: WP_035385267.1 or (WP_028108150.1 and WP_035385267.1)

86. Glycerol-3-phosphate acyltransferase (C18:1), EC 2.3.1.15
   Glycerol 3-phosphate + Cis-octadec-11-enoyl-[acyl-carrier protein] (n-C18:1) -> 1-octadec-11-enoyl-sn-glycerol 3-phosphate + Acyl carrier protein  (cytosol)
   Genes: WP_035385267.1 or (WP_028108150.1 and WP_035385267.1)

87. Glycerol-3-phosphate dehydrogenase (NAD), EC 1.1.1.94
   Glycerol 3-phosphate + NAD+ <-> Dihydroxyacetone phosphate + H+ + NADH  (cytosol)
   Genes: WP_028110508.1

88. Glycerol-3-phosphate dehydrogenase (NADP), EC 1.1.1.94
   Dihydroxyacetone phosphate + H+ + NADPH -> Glycerol 3-phosphate + NADP+  (cytosol)
   Genes: WP_028108042.1

89. Glycerol 3 phosphate dehydrogenase  menaquinone 7
   Glycerol 3-phosphate + Menaquinone 7 -> Dihydroxyacetone phosphate + Menaquinol 7  (cytosol)
   Genes: WP_051215959.1

90. Glycerophosphodiester phosphodiesterase (Glycerophosphoinositol), EC 3.1.4.44
   Sn-Glycero-3-phospho-1-inositol + H2O -> Glycerol 3-phosphate + H+ + Myo-Inositol  (periplasm)

91. Lysophospholipase L2 (2-acylglycerophosphotidate, n-C12:0), EC 3.1.1.5
   2-dodecanoyl-sn-glycerol 3-phosphate + H2O -> Dodecanoate (n-C12:0) + Glycerol 3-phosphate + 2 H+  (cytosol)
   Genes: WP_084643711.1

92. Lysophospholipase L2 (2-acylglycerophosphotidate, n-C14:0), EC 3.1.1.5
   2-tetradecanoyl-sn-glycerol 3-phosphate + H2O -> Glycerol 3-phosphate + 2 H+ + Tetradecanoate (n-C14:0)  (cytosol)
   Genes: WP_084643711.1

93. Lysophospholipase L2 (2-acylglycerophosphotidate, n-C14:1), EC 3.1.1.5
   2-tetradec-7-enoyl-sn-glycerol 3-phosphate + H2O -> Glycerol 3-phosphate + 2 H+ + Tetradecenoate (n-C14:1)  (cytosol)
   Genes: WP_084643711.1

94. Lysophospholipase L2 (2-acylglycerophosphotidate, n-C16:0), EC 3.1.1.5
   2-hexadecanoyl-sn-glycerol 3-phosphate + H2O -> Glycerol 3-phosphate + 2 H+ + Hexadecanoate (n-C16:0)  (cytosol)
   Genes: WP_084643711.1

95. Lysophospholipase L2 (2-acylglycerophosphotidate, n-C16:1)
   2-hexadec-9-enoyl-sn-glycerol 3-phosphate + H2O -> Glycerol 3-phosphate + 2 H+ + Hexadecenoate (n-C16:1)  (cytosol)
   Genes: WP_084643711.1

96. Lysophospholipase L2 (2-acylglycerophosphotidate, n-C18:0), EC 3.1.1.5
   2-octadecanoyl-sn-glycerol 3-phosphate + H2O -> Glycerol 3-phosphate + 2 H+ + Octadecanoate (n-C18:0)  (cytosol)
   Genes: WP_084643711.1

97. Lysophospholipase L2 (2-acylglycerophosphotidate, n-C18:1)
   2-octadec-11-enoyl-sn-glycerol 3-phosphate + H2O -> Glycerol 3-phosphate + 2 H+ + Octadecenoate (n-C18:1)  (cytosol)
   Genes: WP_084643711.1

98. Lysophospholipase L2 (2-acylglycerophosphoethanolamine, n-C12:0)
   2-Acyl-sn-glycero-3-phosphoethanolamine (n-C12:0) + H2O -> Dodecanoate (n-C12:0) + Sn-Glycero-3-phosphoethanolamine + H+  (cytosol)
   Genes: WP_084643711.1

99. Glycerophosphodiester phosphodiesterase (Glycerophosphoethanolamine), EC 3.1.4.46
   Sn-Glycero-3-phosphoethanolamine + H2O -> Ethanolamine + Glycerol 3-phosphate + H+  (cytosol)
   Genes: WP_028110020.1

100. Lysophospholipase L2 (2-acylglycerophosphoethanolamine, n-C14:0)
   2-Acyl-sn-glycero-3-phosphoethanolamine (n-C14:0) + H2O -> Sn-Glycero-3-phosphoethanolamine + H+ + Tetradecanoate (n-C14:0)  (cytosol)
   Genes: WP_084643711.1

101. Lysophospholipase L2 (2-acylglycerophosphoethanolamine, n-C14:1)
   2-Acyl-sn-glycero-3-phosphoethanolamine (n-C14:1) + H2O -> Sn-Glycero-3-phosphoethanolamine + H+ + Tetradecenoate (n-C14:1)  (cytosol)
   Genes: WP_084643711.1

102. Lysophospholipase L2 (2-acylglycerophosphoethanolamine, n-C16:0), EC 3.1.1.5
   2-Acyl-sn-glycero-3-phosphoethanolamine (n-C16:0) + H2O -> Sn-Glycero-3-phosphoethanolamine + H+ + Hexadecanoate (n-C16:0)  (cytosol)
   Genes: WP_084643711.1

103. Lysophospholipase L2 (2-acylglycerophosphoethanolamine, n-C16:1)
   2-Acyl-sn-glycero-3-phosphoethanolamine (n-C16:1) + H2O -> Sn-Glycero-3-phosphoethanolamine + H+ + Hexadecenoate (n-C16:1)  (cytosol)
   Genes: WP_084643711.1

104. Lysophospholipase L2 (2-acylglycerophosphoethanolamine, n-C18:0), EC 3.1.1.5
   2-Acyl-sn-glycero-3-phosphoethanolamine (n-C18:0) + H2O -> Sn-Glycero-3-phosphoethanolamine + H+ + Octadecanoate (n-C18:0)  (cytosol)
   Genes: WP_084643711.1

Subsystem: Glycerophospholipid metabolism